Nitrate reduction (assimilation) in Agromyces badenianii

Class: Nitrogen metabolism. Proteins placed by automatic annotation (unreviewed entries).

Member: assimilatory sulfite reductase (ferredoxin) (EC 1.8.7.1). Genes: DCE93_08910 (A0A2S0WWP4)
  hydrogen sulfide + 6 oxidized [2Fe-2S]-[ferredoxin] + 3 H2O = sulfite + 6 reduced [2Fe-2S]-[ferredoxin] + 7 H(+) [RHEA:23132]
